DNA replication - Burkholderia aenigmatica
KEGG pathway baen03030
Organism: Burkholderia aenigmatica (Prokaryotes > Bacteria > Betaproteobacteria > Burkholderia)
Projected from a reference pathway through KEGG orthologs, so not all of it need apply to this organism.
Class: Genetic Information Processing > Replication and repair

[Genes]
* L3V59_04965: DNA polymerase III subunit epsilon [K02342; EC 2.7.7.7]
* dnaQ (L3V59_06890): DNA polymerase III subunit epsilon [K02342; EC 2.7.7.7]
* L3V59_11375: 3'-5' exonuclease [K02342; EC 2.7.7.7]
* dnaE (L3V59_13515): DNA polymerase III subunit alpha [K02337; EC 2.7.7.7]
* L3V59_10365: DNA polymerase III subunit gamma/tau [K02343; EC 2.7.7.7]
* L3V59_10700: DNA polymerase III subunit delta' [K02341; EC 2.7.7.7]
* holA (L3V59_03110): DNA polymerase III subunit delta [K02340; EC 2.7.7.7]
* L3V59_14270: DNA polymerase III subunit chi [K02339; EC 2.7.7.7]
* dnaN (L3V59_00010): DNA polymerase III subunit beta [K02338; EC 2.7.7.7]
* L3V59_10585: replicative DNA helicase [K02314; EC 5.6.2.3]
* dnaG (L3V59_34390): DNA primase [K02316; EC 2.7.7.101]
* L3V59_43625: single-stranded DNA-binding protein [K03111]
* L3V59_06080: single-stranded DNA-binding protein [K03111]
* L3V59_15990: single-stranded DNA-binding protein [K03111]
* rnhA (L3V59_06895): ribonuclease HI [K03469; EC 3.1.26.4]
* rnhB (L3V59_11465): ribonuclease HII [K03470; EC 3.1.26.4]
* polA (L3V59_34325): DNA polymerase I [K02335; EC 2.7.7.7]
* ligA (L3V59_11560): NAD-dependent DNA ligase LigA [K01972; EC 6.5.1.2]
